Lipoate biosynthesis in Terrihabitans soli IZ6

Genome GCF_014191545.1 (Alphaproteobacteria); 2 of 3 orthologous groups present.

- LipA, Lipoate synthase (COG0320; EC 2.8.1.8): IZ6_RS08860 (WP_222874709.1, 321 aa)
- LipB, Lipoate-protein ligase B (COG0321; EC 2.3.1.181): IZ6_RS09540 (WP_222874833.1, 240 aa)
Not found in this genome: LplA (COG0095)
